Gap junction trafficking

Organism: Caenorhabditis elegans
Source: Reactome R-CEL-190828

Inferred computationally, by protein orthology, from the curated human pathway; names of forms and residue numbers follow that pathway's proteins.

References, PMID: 15033576, 16761954, 8522583

Parent pathway: Gap junction trafficking and regulation
Child pathways:
- Gap junction degradation

Members (sub-pathways included) (5): chc-1, clic-1, dpy-23, dyn-1, hum-8